Ubiquinone biosynthesis in Botrytis galanthina

Class: Cofactor biosynthesis. Proteins placed by automatic annotation (unreviewed entries).

Member: 2-methoxy-6-polyprenyl-1,4-benzoquinol methylase (EC 2.1.1.201). Genes: COQ5 (BGAL_0011g00200, A0A4S8RCV6)
  a 2-methoxy-6-(all-trans-polyprenyl)benzene-1,4-diol + S-adenosyl-L-methionine = a 5-methoxy-2-methyl-3-(all-trans-polyprenyl)benzene-1,4-diol + S-adenosyl-L-homocysteine + H(+) [RHEA:28286]
Member: 3-demethylubiquinol 3-O-methyltransferase (EC 2.1.1.64); polyprenyldihydroxybenzoate methyltransferase (EC 2.1.1.114). Genes: COQ3 (BGAL_0047g00420, A0A4S8R6S1)
  a 3-demethylubiquinol + S-adenosyl-L-methionine = a ubiquinol + S-adenosyl-L-homocysteine + H(+) [RHEA:44380]
  a 3-demethylubiquinone + S-adenosyl-L-methionine = a ubiquinone + S-adenosyl-L-homocysteine [RHEA:81215]
  a 3,4-dihydroxy-5-(all-trans-polyprenyl)benzoate + S-adenosyl-L-methionine = a 4-hydroxy-3-methoxy-5-(all-trans-polyprenyl)benzoate + S-adenosyl-L-homocysteine + H(+) [RHEA:44452]
Member: 4-hydroxybenzoate polyprenyltransferase (EC 2.5.1.39). Genes: BGAL_0332g00100 (A0A4S8QZK5)
  an all-trans-polyprenyl diphosphate + 4-hydroxybenzoate = a 4-hydroxy-3-(all-trans-polyprenyl)benzoate + diphosphate [RHEA:44504]
Member: 3-demethoxyubiquinol 3-hydroxylase (EC 1.14.99.60). Genes: COQ7 (BGAL_0379g00100, A0A4S8QNA8)
  a 5-methoxy-2-methyl-3-(all-trans-polyprenyl)benzene-1,4-diol + AH2 + O2 = a 3-demethylubiquinol + A + H2O [RHEA:50908]
Member: 4-hydroxy-3-methoxy-5-polyprenylbenzoate decarboxylase (EC 4.1.1.130). Genes: COQ4 (BGAL_0034g00140, A0A4S8RKA7)
  a 4-hydroxy-3-methoxy-5-(all-trans-polyprenyl)benzoate + H(+) = a 2-methoxy-6-(all-trans-polyprenyl)phenol + CO2 [RHEA:81179]
Member: 2-methoxy-6-polyprenylphenol 4-hydroxylase (EC 1.14.15.46); 4-hydroxy-3-polyprenylbenzoate 5-hydroxylase (EC 1.14.15.45). Genes: COQ6 (BGAL_0215g00100, A0A4S8QZB1)
  a 2-methoxy-6-(all-trans-polyprenyl)phenol + 2 reduced [2Fe-2S]-[ferredoxin] + O2 + 2 H(+) = a 2-methoxy-6-(all-trans-polyprenyl)benzene-1,4-diol + 2 oxidized [2Fe-2S]-[ferredoxin] + H2O [RHEA:81183]
  a 4-hydroxy-3-(all-trans-polyprenyl)benzoate + 2 reduced [2Fe-2S]-[ferredoxin] + O2 + 2 H(+) = a 3,4-dihydroxy-5-(all-trans-polyprenyl)benzoate + 2 oxidized [2Fe-2S]-[ferredoxin] + H2O [RHEA:81195]
Other members. Genes: BGAL_0074g00210 (A0A4S8R515)
